2-oxoisovalerate decarboxylation to isobutanoyl-CoA

Organism: Daucus carota subsp. Sativus
Source: CarrotCyc enzyme list, placed on PMN pathways by enzyme name (computationally predicted pathway/genome database)

Identifier: PWY-5046
Synonyms: branched-chain α-keto acid dehydrogenase system; branched-chain α-keto acid dehydrogenase complex; branched-chain 2-oxo acid dehydrogenase complex; branched-chain 2-oxo acid dehydrogenase system
Pathway class: Respiration
Evidence in the reference record: computational

Summary (from the reference record of this pathway):
General information: Branched-chain α-keto acid dehydrogenase, also known as BCKDH, is a mitochondrial multienzyme complex that catalyzes the oxidative decarboxylation of branched-chain α-keto acids, which are the result of the deamination of branched-chain amino acids, such as L-leucine, L-isoleucine and L-valine (see superpathway of leucine, valine, and isoleucine biosynthesis). BCKDH is composed of three catalytic units: (i) a branched-chain α-keto acid decarboxylase, also refered to as E1 subunit (EC 1.2.4.4). This subunit is itself composed of two types of subunits: E1α and E1β; (ii) a dihydrolipoyl transacylase, E2 (EC 2.3.1.168), which was shown to form a 24-mer core with octagonal symmetry [PMID 10933498]; and (iii) a dihydrolipoyl dehydrogenase E3 (EC 1.8.1.4).

Reactions in order:
1. 3-methyl-2-oxobutanoate + a [BCAA dehydrogenase E2 protein] N6-lipoyl-L-lysine + H+ => an [apo BCAA dehydrogenase E2 protein] N6-S-[2-methylpropanoyl]dihydrolipoyl-L-lysine + CO2 (EC 1.2.4.4; 1.2.4.4-RXN)
   enzyme: 3-methyl-2-oxobutanoate dehydrogenase, encoded by DCAR_014113, DCAR_001966, DCAR_014112, DCAR_001207, DCAR_027394
   follows step 3
2. an [apo BCAA dehydrogenase E2 protein] N6-S-[2-methylpropanoyl]dihydrolipoyl-L-lysine + coenzyme A => isobutanoyl-CoA + an [apo BCAA dehydrogenase E2 protein] N6-dihydrolipoyl-L-lysine (EC 2.3.1.168; 2.3.1.168-RXN)
   enzyme: dihydrolipoyllysine-residue (2-methylpropanoyl)transferase, encoded by DCAR_027056
3. an [apo BCAA dehydrogenase E2 protein] N6-dihydrolipoyl-L-lysine + NAD+ <=> a [BCAA dehydrogenase E2 protein] N6-lipoyl-L-lysine + NADH + H+ (EC 1.8.1.4; RXN-7719)
   enzyme: dihydrolipoamide dehydrogenase, encoded by DCAR_026965, DCAR_029358, DCAR_026968, DCAR_002529, DCAR_023341

Genes (11): DCAR_014113, DCAR_001966, DCAR_014112, DCAR_001207, DCAR_027394, DCAR_027056, DCAR_026965, DCAR_029358, DCAR_026968, DCAR_002529, DCAR_023341
